Myo-inositol degradation into acetyl-CoA in Peribacillus simplex

Class: Polyol metabolism. Proteins placed by automatic annotation (unreviewed entries).

Sub-pathway: acetyl-CoA from myo-inositol
Step 7 of 7: methylmalonate-semialdehyde dehydrogenase (CoA acylating) (EC 1.2.1.27). Genes: iolA (AS888_24540, A0A109MVV2), iolA (AS888_11685, A0A109N302)
  3-oxopropanoate + NAD(+) + CoA + H2O = hydrogencarbonate + acetyl-CoA + NADH + H(+) [RHEA:76615]
  2-methyl-3-oxopropanoate + NAD(+) + CoA + H2O = propanoyl-CoA + hydrogencarbonate + NADH + H(+) [RHEA:20804]
